# Cell cycle organisation > mitosis and meiosis > meiotic recombination > DNA strand exchange > RAD51c-XRCC3 accessory DSB repair heterodimer > component XRCC3

Organism: Erigeron canadensis
Source: MapMan bin assignment (PLAZA 5.0)

Genes assigned to this bin (1):
- ECA236G4924

Identifier: 13.3.5.4.3.2
Parent bin: Cell cycle organisation > mitosis and meiosis > meiotic recombination > DNA strand exchange > RAD51c-XRCC3 accessory DSB repair heterodimer
